L-methionine biosynthesis via de novo pathway in Hymenobacter edaphi

Class: Amino-acid biosynthesis. Proteins placed by automatic annotation (unreviewed entries).

Sub-pathway: L-homoserine from L-aspartate
Step 1 of 3: aspartate kinase (EC 2.7.2.4). Genes: DLM85_00605 (A0A328BS35), DLM85_02765 (A0A328BVB4)
  L-aspartate + ATP = 4-phospho-L-aspartate + ADP [RHEA:23776]
Step 1 of 3: aspartate kinase (EC 2.7.2.4); homoserine dehydrogenase (EC 1.1.1.3). Genes: DLM85_17895 (A0A328BFD5)
  L-aspartate + ATP = 4-phospho-L-aspartate + ADP [RHEA:23776]
  L-homoserine + NAD(+) = L-aspartate 4-semialdehyde + NADH + H(+) [RHEA:15757]
  L-homoserine + NADP(+) = L-aspartate 4-semialdehyde + NADPH + H(+) [RHEA:15761]
Step 2 of 3: aspartate-semialdehyde dehydrogenase (EC 1.2.1.11). Genes: asd (DLM85_10660, A0A328BHR8)
  L-aspartate 4-semialdehyde + phosphate + NADP(+) = 4-phospho-L-aspartate + NADPH + H(+) [RHEA:24284]

Sub-pathway: L-methionine from L-homocysteine (MetH route)
Step 1 of 1: methionine synthase (EC 2.1.1.13). Genes: DLM85_07780 (A0A328BMM7)
  (6S)-5-methyl-5,6,7,8-tetrahydrofolate + L-homocysteine = (6S)-5,6,7,8-tetrahydrofolate + L-methionine [RHEA:11172]

Sub-pathway: O-acetyl-L-homoserine from L-homoserine
Step 1 of 1: homoserine O-acetyltransferase (EC 2.3.1.31). Genes: metX (DLM85_10270, A0A328BRA7)
  L-homoserine + acetyl-CoA = O-acetyl-L-homoserine + CoA [RHEA:13701]

Not placed at a step:
Other members. Genes: DLM85_10265 (A0A328BMN9)
